Pathway: Viral life cycle - HIV-1 - Manduca sexta (tobacco hornworm)
KEGG pathway msex03250
Organism: Manduca sexta (tobacco hornworm) (Eukaryotes > Animals > Insects > Lepidoptera)
Genes are placed on KEGG's reference pathway by orthology. The organism may not use every step.
Class: Genetic Information Processing > Information processing in viruses

## Interactions and regulation (reference wiring, genes placed by orthology)
- Hrs binds TSG101.
- Tnpo-SR/119188505 [TRPO3] binds Cpsf6.
- Cpsf6 binds Tnpo-SR/119188505 [TRPO3].
- Ran binds emb.
- Cdk9 phosphorylates Nelf-A group (Nelf-A, NELF-B, TH1, 119191826 [RDBP], 115445073 [RDBP]) and spt4/Spt5/119193459 [SUPT4H1].

## Genes
- BicD (115447341): protein bicaudal D isoform X1 [K18739]
- 119191359: PC4 and SFRS1-interacting protein-like isoform X1 [K25057]
- 115440271: PC4 and SFRS1-interacting protein isoform X1 [K25057]
- 115444932: putative peptidyl-prolyl cis-trans isomerase dodo [K09578; EC 5.2.1.8]
- Cpsf6 (115448034): cleavage and polyadenylation specificity factor subunit 6 isoform X1 [K14398]
- Tnpo-SR (115450821): LOW QUALITY PROTEIN: transportin-3 [K15436]
- 119188505: LOW QUALITY PROTEIN: transportin-3-like [K15436]
- 115445128: E3 SUMO-protein ligase RanBP2 [K12172; EC 2.3.2.-]
- 115445611: nuclear pore complex protein Nup153 isoform X3 [K14296]
- nej (115451142): histone lysine acetyltransferase CREBBP [K04498; EC 2.3.1.48]
- Gcn5 (115441673): histone acetyltransferase KAT2A isoform X1 [K06062; EC 2.3.1.48]
- Cdk9 (115450987): cyclin-dependent kinase 9 [K02211; EC 2.7.11.22, 2.7.11.23]
- 115440281: LOW QUALITY PROTEIN: cyclin-T [K15188]
- CycT (119189716): LOW QUALITY PROTEIN: cyclin-T-like [K15188]
- 119192996: 104 kDa microneme/rhoptry antigen-like [K15183]
- Su(Tpl) (115446391): LOW QUALITY PROTEIN: RNA polymerase II elongation factor ELL [K15183]
- 115442729: protein AF-9 [K15187]
- 119188658: LOW QUALITY PROTEIN: protein AF-9-like [K15187]
- Nelf-A (115451654): LOW QUALITY PROTEIN: negative elongation factor A [K15179]
- NELF-B (115444740): negative elongation factor B [K15180]
- TH1 (115448353): negative elongation factor D [K15181]
- 119191826: LOW QUALITY PROTEIN: negative elongation factor E-like [K15182]
- 115445073: LOW QUALITY PROTEIN: negative elongation factor E [K15182]
- spt4 (115439742): transcription elongation factor SPT4 [K15171]
- 119193459: transcription elongation factor SPT4-like [K15171]
- Spt5 (115443164): transcription elongation factor SPT5 [K15172]
- emb (115448075): exportin-1 [K14290]
- Ran (115442372): GTP-binding nuclear protein Ran [K07936]
- Fur1 (115446596): furin-like protease 1 isoform X1 [K01349; EC 3.4.21.75]
- Hrs (115446323): hepatocyte growth factor-regulated tyrosine kinase substrate isoform X1 [K12182]
- TSG101 (115446497): tumor susceptibility gene 101 protein [K12183]
- Vps20 (115443576): charged multivesicular body protein 6-A [K12195]
- shrb (115452512): charged multivesicular body protein 4b [K12194]
- ALiX (115442257): programmed cell death 6-interacting protein [K12200]
- Vps4 (115444289): vacuolar protein sorting-associated protein 4B [K12196]
